One subsystem of Photobacterium_phosphoreum_S20_bc16_testmultiplegenomes (TheMEMOLab/SalmonMicrobialGenomeAtlas_SMGA), a genome-scale metabolic model of Photobacterium phosphoreum: 19 reactions and 18 genes.
The model file names no subsystems; reactions are grouped by the subsystem or pathway that their identifiers have in BiGG, VMH, KEGG or MetaCyc, so a group may be only a fragment of its pathway.

reaction | equation | compartment | EC | gene rule | PMID
L arogenate NAD plus oxidoreductase | NAD+ + L-Arogenate -> CO2 + NADH + L-Tyrosine | cytosol | 1.3.1.43, 1.3.1.79 | Photobacterium_phosphoreum_S20_bc16__testmultiplegenomes.RAST.CDS.2311 | -
Phosphoenolpyruvate D erythrose 4 phosphate C 1 carboxyvinyltransferase phosphate hydrolysing 2 carboxy 2 oxoethyl forming | H2O + Phosphoenolpyruvate + D-Erythrose 4-phosphate -> Phosphate + 2-Dehydro-3-deoxy-D-arabino-heptonate 7-phosphate | cytosol | 2.5.1.54, 4.1.2.15 | Photobacterium_phosphoreum_S20_bc16__testmultiplegenomes.RAST.CDS.2310 or Photobacterium_phosphoreum_S20_bc16__testmultiplegenomes.RAST.CDS.502 or Photobacterium_phosphoreum_S20_bc16__testmultiplegenomes.RAST.CDS.4332 | -
2 Dehydro 3 deoxy D arabino heptonate 7 phosphate phosphate lyase cyclyzing | 2-Dehydro-3-deoxy-D-arabino-heptonate 7-phosphate -> Phosphate + 3-Dehydroquinate | cytosol | 4.2.3.4 | Photobacterium_phosphoreum_S20_bc16__testmultiplegenomes.RAST.CDS.2006 | -
3 Dehydroquinate hydro lyase | 3-Dehydroquinate -> H2O + 3-Dehydroshikimate | cytosol | 4.2.1.10 | Photobacterium_phosphoreum_S20_bc16__testmultiplegenomes.RAST.CDS.1588 | -
Shikimate NADP plus 3 oxidoreductase | NADP+ + Shikimate <-> H+ + NADPH + 3-Dehydroshikimate | cytosol | 1.1.1.25, 1.1.1.282 | Photobacterium_phosphoreum_S20_bc16__testmultiplegenomes.RAST.CDS.1734 | -
ATP shikimate 3 phosphotransferase | ATP + Shikimate -> H+ + ADP + Shikimate 5-phosphate | cytosol | 2.7.1.71 | Photobacterium_phosphoreum_S20_bc16__testmultiplegenomes.RAST.CDS.2005 | -
Phosphoenolpyruvate 3 phosphoshikimate 5 O 1 carboxyvinyl transferase | Phosphoenolpyruvate + Shikimate 5-phosphate <-> Phosphate + 5-O-(1-Carboxyvinyl)-3-phosphoshikimate | cytosol | 2.5.1.19 | Photobacterium_phosphoreum_S20_bc16__testmultiplegenomes.RAST.CDS.2311 or Photobacterium_phosphoreum_S20_bc16__testmultiplegenomes.RAST.CDS.738 | -
5 O 1 Carboxyvinyl 3 phosphoshikimate phosphate lyase chorismate forming | 5-O-(1-Carboxyvinyl)-3-phosphoshikimate -> Phosphate + Chorismate | cytosol | 4.2.3.5 | Photobacterium_phosphoreum_S20_bc16__testmultiplegenomes.RAST.CDS.2518 | -
chorismate pyruvate lyase amino accepting anthranilate forming | Ammonium + Chorismate -> H2O + H+ + Pyruvate + Anthranilate | cytosol | 4.1.3.27 | Photobacterium_phosphoreum_S20_bc16__testmultiplegenomes.RAST.CDS.774 and Photobacterium_phosphoreum_S20_bc16__testmultiplegenomes.RAST.CDS.775 | -
N 5 Phospho D ribosylanthranilate pyrophosphate phosphoribosyl transferase | 5-Phospho-alpha-D-ribose 1-diphosphate + Anthranilate -> H+ + Diphosphate + N-(5-Phospho-D-ribosyl)anthranilate | cytosol | 2.4.2.18 | Photobacterium_phosphoreum_S20_bc16__testmultiplegenomes.RAST.CDS.776 | -
N 5 Phospho beta D ribosylanthranilate ketol isomerase | N-(5-Phospho-D-ribosyl)anthranilate <-> 1-(2-Carboxyphenylamino)-1-deoxy-D-ribulose 5-phosphate | cytosol | 5.3.1.24 | Photobacterium_phosphoreum_S20_bc16__testmultiplegenomes.RAST.CDS.777 | -
1 2 Carboxyphenylamino 1 deoxy D ribulose 5 phosphate carboxy lyasecyclizing | H+ + 1-(2-Carboxyphenylamino)-1-deoxy-D-ribulose 5-phosphate -> H2O + CO2 + C'-(3-Indolyl)-glycerol 3-phosphate | cytosol | 4.1.1.48 | Photobacterium_phosphoreum_S20_bc16__testmultiplegenomes.RAST.CDS.777 | -
1S 2R 1 C indol 3 ylglycerol 3 phosphate D glyceraldehyde 3 phosphate lyase | C'-(3-Indolyl)-glycerol 3-phosphate <-> Indole + Glyceraldehyde 3-phosphate | cytosol | 4.1.2.8, 4.2.1.20 | (Photobacterium_phosphoreum_S20_bc16__testmultiplegenomes.RAST.CDS.778 or Photobacterium_phosphoreum_S20_bc16__testmultiplegenomes.RAST.CDS.779) and Photobacterium_phosphoreum_S20_bc16__testmultiplegenomes.RAST.CDS.780 | -
L serine hydro lyase adding indole L tryptophan forming | L-Serine + Indole -> H2O + L-Tryptophan | cytosol | 4.2.1.122, 4.2.1.20 | Photobacterium_phosphoreum_S20_bc16__testmultiplegenomes.RAST.CDS.780 and (Photobacterium_phosphoreum_S20_bc16__testmultiplegenomes.RAST.CDS.779 or Photobacterium_phosphoreum_S20_bc16__testmultiplegenomes.RAST.CDS.778) | -
Chorismate pyruvate lyase amino accepting | L-Glutamine + Chorismate -> H+ + Pyruvate + L-Glutamate + Anthranilate | cytosol | 4.1.3.27 | Photobacterium_phosphoreum_S20_bc16__testmultiplegenomes.RAST.CDS.774 and Photobacterium_phosphoreum_S20_bc16__testmultiplegenomes.RAST.CDS.775 | -
Chorismate pyruvatemutase | Chorismate -> Prephenate | cytosol | 5.4.99.5 | (Photobacterium_phosphoreum_S20_bc16__testmultiplegenomes.RAST.CDS.2311 or Photobacterium_phosphoreum_S20_bc16__testmultiplegenomes.RAST.CDS.2312) or Photobacterium_phosphoreum_S20_bc16__testmultiplegenomes.RAST.CDS.2312 | -
prephenate hydro lyase decarboxylating phenylpyruvate forming | H+ + Prephenate -> H2O + CO2 + Phenylpyruvate | cytosol | 4.2.1.51, 4.2.1.91 | (Photobacterium_phosphoreum_S20_bc16__testmultiplegenomes.RAST.CDS.2311 or Photobacterium_phosphoreum_S20_bc16__testmultiplegenomes.RAST.CDS.2312) or Photobacterium_phosphoreum_S20_bc16__testmultiplegenomes.RAST.CDS.2312 | -
Prephenate NAD plus oxidoreductasedecarboxylating | NAD+ + Prephenate -> CO2 + NADH + 3-(4-Hydroxyphenyl)pyruvate | cytosol | 1.3.1.12 | Photobacterium_phosphoreum_S20_bc16__testmultiplegenomes.RAST.CDS.2311 or Photobacterium_phosphoreum_S20_bc16__testmultiplegenomes.RAST.CDS.738 | -
Prephenate NADP plus oxidoreductasedecarboxylating | NADP+ + Prephenate -> CO2 + NADPH + 3-(4-Hydroxyphenyl)pyruvate | cytosol | 1.3.1.13 | Photobacterium_phosphoreum_S20_bc16__testmultiplegenomes.RAST.CDS.2311 | -

Subsystem: Phenylalanine, tyrosine and tryptophan biosynthesis